# A6JFH7
Organism: Rattus norvegicus (translated from human by orthology)
Identifier: A6JFH7

Regulation collected from pathway and interaction resources:
A6K7B1 represses transcription of A6JFH7 [Pavlidis2021, ReMap, DoRothEA confidence D; PMID 23236509]
Neurod1 (Neurogenic differentiation factor 1) induces transcription of A6JFH7 [Pavlidis2021; PMID 23236509]
Pdx1 (Pancreas/duodenum homeobox protein 1) induces transcription of A6JFH7 [Pavlidis2021, ReMap, DoRothEA confidence D; PMID 23236509]